Plant polysaccharide degradation in Bifidobacterium dentium Bd1
Subsystem of AGORA2 Bifidobacterium dentium Bd1, a genome-scale metabolic model of Bifidobacterium dentium Bd1, version 2.01. It holds 7 reactions and 20 genes.

1. UDP-apiose:apigenin 7-O-beta-D-glucoside 2-O-beta-D-apiofuranosyltransferase (ABGAFT)
   Apigenin 7-O-beta-D-glucoside + UDP-apiose <-> Apigenin 7-O-[beta-D-apiosyl-(1->2)-beta-D-glucoside] + H+ + UDP  (cytosol)
   Genes: BDP_RS00270

2. arabinotriose arabinosidase (ARABASE3e), EC 3.2.1.55
   Arabinotriose + 2 H2O -> 3 L-arabinose  (extracellular space)
   Genes: BDP_RS03200 or BDP_RS09970 or WP_012901822.1
   MetaNetX MNXR80461

3. a-galactosidase (stachyose) (STYSGH), EC 3.2.1.22
   H2O + Stachyose <-> D-Galactose + Raffinose  (cytosol)
   Genes: WP_003837919.1 or BDP_RS10640 or WP_003838386.1 or BDP_RS00630 or BDP_RS10015 or WP_003838462.1 or WP_003838369.1 or BDP_RS02375 or WP_003837279.1 or WP_003837735.1 or BDP_RS01090
   MetaNetX MNXR35877

4. Raffinose galactohydrolase (RAFGH), EC 3.2.1.22
   H2O + Raffinose -> D-Galactose + Sucrose  (cytosol)
   Genes: WP_003837279.1 or BDP_RS01090 or WP_003837735.1 or BDP_RS02375 or BDP_RS00630 or BDP_RS10015 or WP_003838462.1 or WP_003838369.1 or WP_003837919.1 or BDP_RS10640 or WP_003838386.1
   MetaNetX MNXR32322

5. sucrose hydrolyzing enzyme (SUCR), EC 3.2.1.26
   H2O + Sucrose -> D-Fructose + D-glucose  (cytosol)
   Genes: BDP_RS10610 or (WP_003838282.1 or BDP_RS10250)
   MetaNetX MNXR93687

6. raffinose hydrolyzing enzyme (RAFH), EC 3.2.1.26
   H2O + Raffinose -> D-Fructose + Melibiose  (cytosol)
   Genes: BDP_RS07720 or BDP_RS10345
   MetaNetX MNXR84097

7. a-galactosidase (melibiose) (GALS3), EC 3.2.1.22
   H2O + Melibiose -> D-Galactose + D-glucose  (cytosol)
   Genes: BDP_RS02375 or WP_003837279.1 or WP_003837735.1 or BDP_RS01090 or WP_003837919.1 or BDP_RS10640 or WP_003838386.1 or BDP_RS00630 or BDP_RS10015 or WP_003838462.1 or WP_003838369.1
   MetaNetX MNXR93706